A KEGG organism pathway
Organism: Anaerocolumna cellulosilytica (Prokaryotes > Bacteria > Clostridia > Anaerocolumna)
Projected from a reference pathway through KEGG orthologs, so not all of it need apply to this organism.

## Reactions
  L-Methionine => S-Adenosyl-L-methionine. Orthophosphate + Diphosphate + S-Adenosyl-L-methionine <=> ATP + L-Methionine + H2O (R00177, EC 2.5.1.6). Catalysed by S-adenosylmethionine synthetase: metK_1 (acsn021_17100), metK_2 (acsn021_44220).
  cis-beta-D-Glucosyl-2-hydroxycinnamate => cis-2-Hydroxycinnamate. cis-beta-D-Glucosyl-2-hydroxycinnamate + H2O <=> cis-2-Hydroxycinnamate + D-Glucose (R04998, EC 3.2.1.21). Catalysed by beta-glucosidase: acsn021_19280, bglX_1 (acsn021_22630), acsn021_26330, acsn021_34360, bglX_2 (acsn021_38680), acsn021_44370; beta-glucosidase: acsn021_16060.

This pathway is Biosynthesis of various plant secondary metabolites - Anaerocolumna cellulosilytica.
KEGG pathway acel00999
Class: Metabolism > Biosynthesis of other secondary metabolites
